Pathway: Biotin metabolism - Georgenia wutianyii
KEGG pathway gez00780
Organism: Georgenia wutianyii (Prokaryotes > Bacteria > Actinomycetota > Georgenia)
Projected from a reference pathway through KEGG orthologs, so not all of it need apply to this organism.
Only part of this genome's gene assignments is listed here.
Class: Metabolism > Metabolism of cofactors and vitamins

Biotin (vitamin H or vitamin B7) is the essential cofactor of biotin-dependent carboxylases, such as pyruvate carboxylase and acetyl-CoA carboxylase. Mammals cannot synthesize biotin, while in bacteria, fungi, and plants it is synthesized from pimelate thioester through different pathways. In E. coli and many organisms, pimelate thioester is derived from malonyl-ACP. The pathway starts with the methylation to malonyl-ACP methyl ester, followed by the fatty acid chain elongation cycle to form pimeloyl-ACP methyl ester, which is then demethylated to form pimeloyl-ACP. Pimeloyl-ACP is converted to biotin through the final four steps in the biotin bicyclic ring assembly, which are conserved among biotin-producing organisms. In B. subtilis, biotin is derived from pimeloyl-ACP formed by oxidative cleavage of long-chain acyl-ACPs. Some bacteria synthesize biotin from pimeloyl-CoA derived from pimelate. Biotin is covalently attached to biotin-dependent carboxylase by biotin protein ligase, also known as holocarboxylase synthase in mammals, to form an active holocarboxylase. After degradation of the biotinylated carboxylase into biocytin, it is further degraded by biotinidase to release free biotin, which is recycled in holocarboxylase synthesis. Biotin is catabolized by beta-oxidation of the valeric acid side chain or oxidation of sulfur in the heterocyclic ring.

Reactions
- Malonyl-[acp] methyl ester => 3-Ketoglutaryl-[acp] methyl ester. Malonyl-[acp] methyl ester + Malonyl-[acyl-carrier protein] <=> 3-Ketoglutaryl-[acp] methyl ester + CO2 + Acyl-carrier protein (R10115, EC 2.3.1.179). Catalysed by 3-oxoacyl-[acyl-carrier-protein] synthase II: FE251_05910.
- 3-Ketoglutaryl-[acp] methyl ester => 3-Hydroxyglutaryl-[acp] methyl ester. 3-Ketoglutaryl-[acp] methyl ester + NADPH + H+ <=> 3-Hydroxyglutaryl-[acp] methyl ester + NADP+ (R10116, EC 1.1.1.100). Catalysed by 3-oxoacyl-[acyl-carrier protein] reductase: FE251_10660, FE251_14325, FE251_14575.
- Glutaryl-[acp] methyl ester => 3-Ketopimeloyl-[acp] methyl ester. Glutaryl-[acp] methyl ester + Malonyl-[acyl-carrier protein] <=> 3-Ketopimeloyl-[acp] methyl ester + CO2 + Acyl-carrier protein (R10119, EC 2.3.1.179). Catalysed by 3-oxoacyl-[acyl-carrier-protein] synthase II: FE251_05910.
- 3-Ketopimeloyl-[acp] methyl ester => 3-Hydroxypimeloyl-[acp] methyl ester. 3-Ketopimeloyl-[acp] methyl ester + NADPH + H+ <=> 3-Hydroxypimeloyl-[acp] methyl ester + NADP+ (R10120, EC 1.1.1.100). Catalysed by 3-oxoacyl-[acyl-carrier protein] reductase: FE251_10660, FE251_14325, FE251_14575.
- Biotin => Biotinyl-5'-AMP. ATP + Biotin <=> Diphosphate + Biotinyl-5'-AMP (R01074, EC 6.3.4.15). Catalysed by BirA family transcriptional regulator, biotin operon repressor / biotin---[acetyl-CoA-carboxylase] ligase: FE251_02785.
- Biotinyl-5'-AMP => Holo-[carboxylase]. Biotinyl-5'-AMP + Apo-[carboxylase] <=> AMP + Holo-[carboxylase] (R05145, EC 6.3.4.15). Catalysed by BirA family transcriptional regulator, biotin operon repressor / biotin---[acetyl-CoA-carboxylase] ligase: FE251_02785.
